L-lysine biosynthesis via DAP pathway in Neisseria gonorrhoeae NCCP11945

Class: Amino-acid biosynthesis. Proteins placed by automatic annotation (unreviewed entries).

Sub-pathway: (S)-tetrahydrodipicolinate from L-aspartate
Step 1 of 4: aspartate kinase (EC 2.7.2.4). Genes: NGK_0840 (B4RL30)
  L-aspartate + ATP = 4-phospho-L-aspartate + ADP [RHEA:23776]
Step 2 of 4: aspartate-semialdehyde dehydrogenase (EC 1.2.1.11). Genes: asd (NGK_2243, B4RQN7)
  L-aspartate 4-semialdehyde + phosphate + NADP(+) = 4-phospho-L-aspartate + NADPH + H(+) [RHEA:24284]
Step 3 of 4: 4-hydroxy-tetrahydrodipicolinate synthase (EC 4.3.3.7). Genes: dapA (NGK_0851, B4RL41)
  L-aspartate 4-semialdehyde + pyruvate = (2S,4S)-4-hydroxy-2,3,4,5-tetrahydrodipicolinate + H2O + H(+) [RHEA:34171]

Sub-pathway: DL-2,6-diaminopimelate from LL-2,6-diaminopimelate
Step 1 of 1: diaminopimelate epimerase (EC 5.1.1.7). Genes: dapF (NGK_0492, B4RK32)
  (2S,6S)-2,6-diaminopimelate = meso-2,6-diaminopimelate [RHEA:15393]

Sub-pathway: L-lysine from DL-2,6-diaminopimelate
Step 1 of 1: diaminopimelate decarboxylase (EC 4.1.1.20). Genes: lysA (NGK_2564, B4RRA6)
  meso-2,6-diaminopimelate + H(+) = L-lysine + CO2 [RHEA:15101]
